A KEGG organism pathway
Organism: Physcomitrium patens (spreading earthmoss) (Eukaryotes > Plants > other Land plants > Mosses)
Derived from the reference map by orthology, which does not show that the pathway is active here.

Reactions
- L-Methionine => S-Adenosyl-L-methionine. Orthophosphate + Diphosphate + S-Adenosyl-L-methionine <=> ATP + L-Methionine + H2O (R00177, EC 2.5.1.6). Catalysed by S-adenosylmethionine synthetase: 112272659, 112272885, 112275161, 112275143, 112275184.
- 3''-Deamino-3''-oxonicotianamine => 2'-Deoxymugineic acid. 2'-Deoxymugineic acid + NAD+ <=> 3''-Deamino-3''-oxonicotianamine + NADH + H+ (R07141, EC 1.1.1.285). Catalysed by 3''-deamino-3''-oxonicotianamine reductase: 112286665.
- 3''-Deamino-3''-oxonicotianamine => 2'-Deoxymugineic acid. 2'-Deoxymugineic acid + NADP+ <=> 3''-Deamino-3''-oxonicotianamine + NADPH + H+ (R07142, EC 1.1.1.285). Catalysed by 3''-deamino-3''-oxonicotianamine reductase: 112286665.
- cis-beta-D-Glucosyl-2-hydroxycinnamate => cis-2-Hydroxycinnamate. cis-beta-D-Glucosyl-2-hydroxycinnamate + H2O <=> cis-2-Hydroxycinnamate + D-Glucose (R04998, EC 3.2.1.21). Catalysed by beta-glucosidase: 112275891, 112278141, 112276416, 112284018.
- 3-Dehydroshikimate => 3,5-Dehydroshikimate. 3-Dehydroshikimate + NADP+ <=> 3,5-Dehydroshikimate + NADPH + H+ (R12885, EC 1.1.1.25). Catalysed by 3-dehydroquinate dehydratase / shikimate dehydrogenase: 112280210.

The pathway described above: Biosynthesis of various plant secondary metabolites - Physcomitrium patens (spreading earthmoss)
KEGG pathway ppp00999
Class: Metabolism > Biosynthesis of other secondary metabolites
